A KEGG organism pathway
Organism: Dehalococcoides sp. UCH007 (Prokaryotes > Bacteria > Chloroflexota > Dehalococcoides)
The steps and any description are KEGG's general ones. This genome's genes are matched to them by orthology.

Reactions
* L-Asparaginyl-tRNA(Asn) => L-Aspartyl-tRNA(Asn). L-Asparaginyl-tRNA(Asn) + L-Glutamate + Orthophosphate + ADP <=> L-Aspartyl-tRNA(Asn) + L-Glutamine + ATP + H2O (R04212, EC 6.3.5.6). Catalysed by aspartyl-tRNA(Asn)/glutamyl-tRNA(Gln) amidotransferase subunit A: gatA (UCH007_10980); aspartyl-tRNA(Asn)/glutamyl-tRNA(Gln) amidotransferase subunit B: gatB (UCH007_14320); aspartyl-tRNA(Asn)/glutamyl-tRNA(Gln) amidotransferase subunit C: gatC (UCH007_10970).
* Glutaminyl-tRNA => L-Glutamyl-tRNA(Gln). Glutaminyl-tRNA + L-Glutamate + Orthophosphate + ADP <=> L-Glutamyl-tRNA(Gln) + L-Glutamine + ATP + H2O (R03905, EC 6.3.5.7). Catalysed by aspartyl-tRNA(Asn)/glutamyl-tRNA(Gln) amidotransferase subunit A: gatA; aspartyl-tRNA(Asn)/glutamyl-tRNA(Gln) amidotransferase subunit B: gatB; aspartyl-tRNA(Asn)/glutamyl-tRNA(Gln) amidotransferase subunit C: gatC.
* L-Glutamate => L-Glutamyl-tRNA(Glu). tRNA(Glu) + L-Glutamate + ATP <=> L-Glutamyl-tRNA(Glu) + Diphosphate + AMP (R05578, EC 6.1.1.17). Catalysed by glutamyl-tRNA synthetase: gltX (UCH007_11270).

Other genes on the map
* UCH007_t0010: tRNA-Ala [K14218]
* UCH007_t0030: tRNA-Ala [K14218]
* UCH007_t0440: tRNA-Ala [K14218]
* UCH007_t0090: tRNA-Arg [K14219]
* UCH007_t0130: tRNA-Arg [K14219]
* UCH007_t0230: tRNA-Arg [K14219]
* UCH007_t0410: tRNA-Arg [K14219]
* UCH007_t0450: tRNA-Arg [K14219]
* UCH007_t0190: tRNA-Asn [K14220]
* UCH007_t0310: tRNA-Asp [K14221]
* UCH007_t0380: tRNA-Cys [K14222]
* UCH007_t0180: tRNA-Gln [K14223]
* UCH007_t0300: tRNA-Gln [K14223]
* UCH007_t0290: tRNA-Glu [K14224]
* UCH007_t0460: tRNA-Glu [K14224]
* UCH007_t0110: tRNA-Gly [K14225]
* UCH007_t0210: tRNA-Gly [K14225]
* UCH007_t0370: tRNA-Gly [K14225]
* UCH007_t0430: tRNA-Gly [K14225]
* UCH007_t0240: tRNA-His [K14226]
* UCH007_t0280: tRNA-Ile [K14227]
* UCH007_t0140: tRNA-Leu [K14228]
* UCH007_t0170: tRNA-Leu [K14228]
* UCH007_t0360: tRNA-Leu [K14228]
* UCH007_t0390: tRNA-Leu [K14228]
* UCH007_t0400: tRNA-Leu [K14228]
* UCH007_t0200: tRNA-Lys [K14229]
* UCH007_t0220: tRNA-Lys [K14229]
* UCH007_t0050: tRNA-Met [K14230]
* UCH007_t0120: tRNA-Met [K14230]
* UCH007_t0330: tRNA-Met [K14230]
* UCH007_t0160: tRNA-Phe [K14231]
* UCH007_t0100: tRNA-Pro [K14232]
* UCH007_t0150: tRNA-Pro [K14232]
* UCH007_t0470: tRNA-Pro [K14232]
* UCH007_t0060: tRNA-Ser [K14233]
* UCH007_t0070: tRNA-Ser [K14233]
* UCH007_t0080: tRNA-Ser [K14233]
* UCH007_t0340: tRNA-Ser [K14233]
* UCH007_t0040: tRNA-Thr [K14234]
* UCH007_t0250: tRNA-Thr [K14234]
* UCH007_t0270: tRNA-Thr [K14234]
* UCH007_t0350: tRNA-Trp [K14235]
* UCH007_t0260: tRNA-Tyr [K14236]
* UCH007_t0020: tRNA-Val [K14237]
* UCH007_t0320: tRNA-Val [K14237]
* UCH007_t0420: tRNA-Val [K14237]

The pathway described above: Aminoacyl-tRNA biosynthesis - Dehalococcoides sp. UCH007
KEGG pathway duc00970
Class: Genetic Information Processing > Translation
